Pathway: Valine, leucine and isoleucine degradation - Bradyrhizobium huanghuaihaiense CB3035
KEGG pathway bhua00280
Organism: Bradyrhizobium huanghuaihaiense CB3035
The steps and any description are KEGG's general ones. This genome's genes are matched to them by orthology.
Only part of this genome's gene assignments is listed here.
Class: Metabolism > Amino acid metabolism

Reactions:
* Enzyme N6-(dihydrolipoyl)lysine => Enzyme N6-(lipoyl)lysine. Enzyme N6-(dihydrolipoyl)lysine + NAD+ <=> Enzyme N6-(lipoyl)lysine + NADH + H+ (R07618, EC 1.8.1.4). Catalysed by dihydrolipoyl dehydrogenase: lpdA (N2603_01945), lpdA (N2603_13645), lpdA (N2603_21530).
* 3-Methylglutaconyl-CoA <=> (S)-3-Hydroxy-3-methylglutaryl-CoA. (S)-3-Hydroxy-3-methylglutaryl-CoA <=> 3-Methylglutaconyl-CoA + H2O (R02085, EC 4.2.1.18). Catalysed by methylglutaconyl-CoA hydratase: N2603_03270.
* (S)-3-Hydroxyisobutyrate <=> (S)-Methylmalonate semialdehyde. (S)-3-Hydroxyisobutyrate + NAD+ <=> (S)-Methylmalonate semialdehyde + NADH + H+ (R05066, EC 1.1.1.31). Catalysed by 3-hydroxyisobutyrate dehydrogenase: mmsB (N2603_26365).

Modules complete in this genome:
* Leucine degradation, leucine => acetoacetate + acetyl-CoA (M00036)
